Ascorbate and aldarate metabolism - Chryseobacterium taklimakanense
KEGG pathway ctak00053
Organism: Chryseobacterium taklimakanense (Prokaryotes > Bacteria > Bacteroidota > Chryseobacterium)
Derived from the reference map by orthology, which does not show that the pathway is active here.
Class: Metabolism > Carbohydrate metabolism

UDP-GlcA/GalA biosynthesis, UDP-Glc => UDP-GlcA => UDP-GalA (module M00999, complete in this genome)
(1) UDP-glucose => UDP-glucuronate. UDP-glucose + H2O + 2 NAD+ <=> UDP-glucuronate + 2 NADH + 2 H+ (R00286, EC 1.1.1.22). Catalysed by UDPglucose 6-dehydrogenase: tuaD_3 (4412677_01837).
(2) UDP-glucuronate <=> UDP-D-galacturonate (R01385, EC 5.1.3.6). Catalysed by UDP-glucuronate 4-epimerase: galE_2 (4412677_01667).

Further reactions
- L-Galactose => L-Galactono-1,4-lactone. L-Galactose + NAD+ <=> L-Galactono-1,4-lactone + NADH + H+ (R07675, EC 1.1.1.122). Catalysed by D-threo-aldose 1-dehydrogenase: pld1 (4412677_00569).
- D-Glucuronolactone <=> D-Glucarate. D-Glucuronolactone + NAD+ + 2 H2O <=> D-Glucarate + NADH + H+ (R02957, EC 1.2.1.3). Catalysed by aldehyde dehydrogenase (NAD+): calB (4412677_00577).
- 2,5-Dioxopentanoate <=> 2-Oxoglutarate. 2,5-Dioxopentanoate + NADP+ + H2O <=> 2-Oxoglutarate + NADPH + H+ (R00264, EC 1.2.1.3). Catalysed by aldehyde dehydrogenase (NAD+): calB.

Modules complete in this genome
- UDP-GlcA/GalA biosynthesis, UDP-Glc => UDP-GlcA => UDP-GalA (M00999)
